One subsystem of EMBL GEMs Dyadobacter koreensis DSM 19938, a genome-scale metabolic model of Dyadobacter koreensis DSM 19938: 8 reactions and 13 genes.
The model file names no subsystems; reactions are grouped by the subsystem or pathway that their identifiers have in BiGG, VMH, KEGG or MetaCyc, so a group may be only a fragment of its pathway.

1. Alanine racemase, EC 5.1.1.1
   L-Alanine ⇌ D-Alanine  (cytosol)
   Genes: WP_090335181.1

2. D-Amino acid dehydrogenase, EC 1.4.99.1
   D-Alanine + Flavin adenine dinucleotide oxidized + H2O → Flavin adenine dinucleotide reduced + Ammonium + Pyruvate  (cytosol)
   Genes: WP_090341475.1

3. L-alanine transaminase, EC 2.6.1.2
   2-Oxoglutarate + L-Alanine ⇌ L-Glutamate + Pyruvate  (cytosol)
   Genes: WP_090333660.1 or WP_090339615.1

4. Aspartate transaminase, EC 2.6.1.1
   2-Oxoglutarate + L-Aspartate ⇌ L-Glutamate + Oxaloacetate  (cytosol)
   Genes: WP_090333362.1 or WP_090335792.1 or WP_090338486.1 or WP_090339615.1 or WP_090340708.1 or WP_090342141.1

5. L-asparaginase, EC 3.5.1.38
   L-Asparagine + H2O → L-Aspartate + Ammonium  (periplasm)
   Genes: WP_090337989.1

6. L-asparaginase, EC 3.5.1.38
   L-Asparagine + H2O → L-Aspartate + Ammonium  (cytosol)
   Genes: WP_090332828.1 or WP_090337989.1

7. Asparagine synthase (glutamine-hydrolysing), EC 6.3.5.4
   L-Aspartate + ATP + L-Glutamine + H2O → AMP + L-Asparagine + L-Glutamate + H+ + Diphosphate  (cytosol)
   Genes: WP_090332976.1

8. L-aspartate oxidase, EC 1.4.3.2
   L-Aspartate + H2O + O2 → Hydrogen peroxide + Ammonium + Oxaloacetate  (cytosol)
   Genes: WP_090339725.1

Genes: WP_090335181.1, WP_090333660.1, WP_090339615.1, WP_090332828.1, WP_090337989.1, WP_090332976.1, WP_090339725.1, WP_090333362.1, WP_090335792.1, WP_090338486.1, WP_090340708.1, WP_090342141.1, WP_090341475.1

Subsystem: Alanine and Aspartate Metabolism